5-phospho-alpha-D-ribose 1-diphosphate biosynthesis in Seriola dumerili

Class: Metabolic intermediate biosynthesis. Proteins placed by automatic annotation (unreviewed entries).

Other members. Genes: ENSSDUG00000007153.1 (A0A3B4TTY8)
